Organism: Solanum lycopersicum
Source: MapMan bin assignment (PLAZA 5.0)

Genes assigned to this bin (6):
- ARS1 (R1-MYB type transcription factor ARS1)
- LOC101253545 (protein REVEILLE 8)
- LOC101255972 (protein REVEILLE 7)
- LOC101259846 (protein REVEILLE 6)
- LOC101261079 (protein REVEILLE 1)
- LOC101261662 (protein LATE ELONGATED HYPOCOTYL)

MapMan bin: RNA biosynthesis > transcriptional regulation > MYB  transcription factor superfamily > transcription factor (REVEILLE)
Identifier: 15.5.2.4
Parent bin: RNA biosynthesis > transcriptional regulation > MYB  transcription factor superfamily
